Nucleotide interconversion in Bifidobacterium angulatum GT102
Subsystem of AGORA2 Bifidobacterium angulatum GT102, a genome-scale metabolic model of Bifidobacterium angulatum GT102, version 2.01. It holds 34 reactions and 20 genes.

- AMP + ATP ⇌ 2 ADP in the cytosol. Adenylate Kinase (EC 2.7.4.3), encoded by Bifidobacterium_angulatum_GT102__.RAST.CDS.141. Rhea 12976; KEGG R00127; MetaNetX MNXR95450.
- AMP + triphosphate(5-) ⇌ ADP + Diphosphate in the cytosol. adenylate kinase (Inorganic triphosphate) (EC 2.7.4.3), encoded by Bifidobacterium_angulatum_GT102__.RAST.CDS.141. MetaNetX MNXR480.
- ATP → 3,5-cyclic AMP(1-) + Diphosphate in the cytosol. Adenylate Cyclase (EC 4.6.1.1), encoded by (Bifidobacterium_angulatum_GT102__.RAST.CDS.727 or Bifidobacterium_angulatum_GT102__.RAST.CDS.361) or (Bifidobacterium_angulatum_GT102__.RAST.CDS.361 or Bifidobacterium_angulatum_GT102__.RAST.CDS.727). Rhea 15392; KEGG R00089; MetaNetX MNXR95444.
- ADPribose + Water → AMP + 2 proton + alpha-D-Ribose 5-phosphate in the cytosol. ADPribose Diphosphatase (EC 3.6.1.13), encoded by Bifidobacterium_angulatum_GT102__.RAST.CDS.83 or Bifidobacterium_angulatum_GT102__.RAST.CDS.1506 or Bifidobacterium_angulatum_GT102__.RAST.CDS.1502. MetaNetX MNXR95480.
- L-aspartate + GTP + IMP → N6-(1,2-Dicarboxyethyl)-AMP + GDP + 2 proton + hydrogenphosphate in the cytosol. Adenylosuccinate Synthase (EC 6.3.4.4), encoded by Bifidobacterium_angulatum_GT102__.RAST.CDS.336. Rhea 15756; KEGG R01135; MetaNetX MNXR95495.
- Water + adenosine 3,5-bismonophosphate(4-) → AMP + hydrogenphosphate in the cytosol. 3, 5-Bisphosphate Nucleotidase (EC 3.1.3.7, 3.1.3.97), no gene assigned. Rhea 10043; KEGG R00188; MetaNetX MNXR96321.
- ATP + Cytidine → ADP + CMP + proton in the cytosol. ATPcytidine 5-Phosphotransferase (EC 2.7.1.213, 2.7.1.48), encoded by Bifidobacterium_angulatum_GT102__.RAST.CDS.1419. Rhea 24677; KEGG R00513; MetaNetX MNXR97041.
- Cytidine + GTP → CMP + GDP + proton in the cytosol. cytidine kinase (GTP) (EC 2.7.1.213, 2.7.1.48), encoded by Bifidobacterium_angulatum_GT102__.RAST.CDS.1419. Rhea 28165; KEGG R00517; MetaNetX MNXR97042.
- Cytidine + ITP(3-) → CMP + proton + IDP(3-) in the cytosol. ITPcytidine 5-phosphotransferase (EC 2.7.4.14), encoded by Bifidobacterium_angulatum_GT102__.RAST.CDS.1254. MetaNetX MNXR73711.
- ATP + CMP ⇌ ADP + CDP in the cytosol. Cytidylate Kinase (CMP) (EC 2.7.4.14, 2.7.4.25), encoded by Bifidobacterium_angulatum_GT102__.RAST.CDS.1254. Rhea 11603; KEGG R00512; MetaNetX MNXR97047.
- ATP + CDP ⇌ ADP + CTP in the cytosol. Nucleoside-Diphosphate Kinase (ATP:CDP) (EC 2.7.4.6), no gene assigned. Rhea 25240; KEGG R00570; MetaNetX MNXR101936.
- CTP + Reduced thioredoxin → dCTP + Water + Oxidized thioredoxin in the cytosol. ribonucleoside-triphosphate reductase (CTP) (EC 1.17.4.2), encoded by Bifidobacterium_angulatum_GT102__.RAST.CDS.29. KEGG R02022; MetaNetX MNXR104076.
- ATP + dCMP ⇌ ADP + dCDP in the cytosol. Cytidylate Kinase (dCMP) (EC 2.7.4.13, 2.7.4.14, 2.7.4.25), encoded by Bifidobacterium_angulatum_GT102__.RAST.CDS.1254. Rhea 25097; KEGG R01665; MetaNetX MNXR97053.
- 2-deoxyadenosine + Water + proton → Deoxyinosine + Ammonium in the cytosol. Deoxyadenosine Deaminase (EC 3.5.4.4), encoded by Bifidobacterium_angulatum_GT102__.RAST.CDS.613. Rhea 28193; KEGG R02556; MetaNetX MNXR97076.
- ATP + dGMP ⇌ ADP + dGDP in the cytosol. Deoxyguanylate Kinase (dGMP:ATP) (EC 2.7.4.12, 2.7.4.13, 2.7.4.8), encoded by Bifidobacterium_angulatum_GT102__.RAST.CDS.995. Rhea 12700; KEGG R02090; MetaNetX MNXR97320.
- Guanosine + Water → Guanine + D-ribose in the cytosol. Guanosine ribohydrolase (EC 3.2.2.1), encoded by Bifidobacterium_angulatum_GT102__.RAST.CDS.853 or Bifidobacterium_angulatum_GT102__.RAST.CDS.1682. MetaNetX MNXR69180.
- Water + IMP + Nicotinamide adenine dinucleotide → proton + Nicotinamide adenine dinucleotide - reduced + Xanthosine 5-phosphate in the cytosol. IMP Dehydrogenase (EC 1.1.1.205), encoded by Bifidobacterium_angulatum_GT102__.RAST.CDS.791. Rhea 11711; KEGG R01130; MetaNetX MNXR100830.
- ATP + L-glutamine + Water + Xanthosine 5-phosphate → AMP + L-glutamate + GMP + 2 proton + Diphosphate in the cytosol. GMP Synthase (EC 6.3.5.2), encoded by Bifidobacterium_angulatum_GT102__.RAST.CDS.1483 or Bifidobacterium_angulatum_GT102__.RAST.CDS.612. Rhea 11683; KEGG R01231; MetaNetX MNXR100384.
- ATP + GMP ⇌ ADP + GDP in the cytosol. Guanylate Kinase (GMP:ATP) (EC 2.7.4.8), encoded by Bifidobacterium_angulatum_GT102__.RAST.CDS.995. Rhea 20783; KEGG R00332; MetaNetX MNXR100144.
- dATP + GMP ⇌ dADP + GDP in the cytosol. guanylate kinase (GMPdATP) (EC 2.7.4.8), encoded by Bifidobacterium_angulatum_GT102__.RAST.CDS.995. MetaNetX MNXR69139.
- ATP + dAMP(2-) ⇌ ADP + dADP in the cytosol. ATP:AMP Phosphotransferase Ec:2.7.4.11, encoded by Bifidobacterium_angulatum_GT102__.RAST.CDS.141. MetaNetX MNXR68634.
- Water + Inosine → Hypoxanthine + D-ribose in the cytosol. Inosine hydrolase (EC 3.2.2.8), encoded by Bifidobacterium_angulatum_GT102__.RAST.CDS.1682 or Bifidobacterium_angulatum_GT102__.RAST.CDS.853. MetaNetX MNXR69281.
- ATP + GDP ⇌ ADP + GTP in the cytosol. Nucleoside-Diphosphate Kinase (ATP:GDP) (EC 2.7.4.6), no gene assigned. Rhea 27689; KEGG R00330; MetaNetX MNXR96119.
- ATP + UDP ⇌ ADP + UTP in the cytosol. Nucleoside-Diphosphate Kinase (ATP:UDP) (EC 2.7.4.6), no gene assigned. Rhea 25101; KEGG R00156; MetaNetX MNXR101935.
- ATP + Ammonium + UTP → ADP + CTP + 2 proton + hydrogenphosphate in the cytosol. CTP Synthase (NH3) (EC 6.3.4.2), encoded by Bifidobacterium_angulatum_GT102__.RAST.CDS.1359. Rhea 16600; KEGG R00571; MetaNetX MNXR96944.
- Cytidine + UTP → CMP + proton + UDP in the cytosol. UTPcytidine 5-phosphotransferase (EC 2.7.1.48), encoded by Bifidobacterium_angulatum_GT102__.RAST.CDS.1419. MetaNetX MNXR73672.
- Reduced thioredoxin + UTP → dUTP + Water + Oxidized thioredoxin in the cytosol. ribonucleoside-triphosphate reductase (UTP) (EC 1.17.4.2), encoded by Bifidobacterium_angulatum_GT102__.RAST.CDS.29. KEGG R02023; MetaNetX MNXR104079.
- ATP + Reduced thioredoxin → dATP + Water + Oxidized thioredoxin in the cytosol. ribonucleoside-triphosphate reductase (ATP) (EC 1.17.4.2), encoded by Bifidobacterium_angulatum_GT102__.RAST.CDS.29. KEGG R02014; MetaNetX MNXR104070.
- GTP + Reduced thioredoxin → dGTP + Water + Oxidized thioredoxin in the cytosol. ribonucleoside-triphosphate reductase (GTP) (EC 1.17.4.2), encoded by Bifidobacterium_angulatum_GT102__.RAST.CDS.29. KEGG R02020; MetaNetX MNXR104073.
- dUMP + 5,10-Methylenetetrahydrofolate → 7,8-Dihydrofolate + dTMP in the cytosol. Thymidylate Synthase (EC 2.1.1.45), encoded by Bifidobacterium_angulatum_GT102__.RAST.CDS.93. KEGG R02101; MetaNetX MNXR104889.
- ATP + dTMP → ADP + dTDP in the cytosol. DTMP Kinase (EC 2.7.4.12, 2.7.4.13, 2.7.4.9), encoded by Bifidobacterium_angulatum_GT102__.RAST.CDS.702. Rhea 13520; KEGG R02094; MetaNetX MNXR97804.
- ATP + dTDP ⇌ ADP + dTTP in the cytosol. Nucleoside-Diphosphate Kinase (ATP:dTDP) (EC 2.7.4.6), no gene assigned. Rhea 27685; KEGG R02093; MetaNetX MNXR101937.
- ATP + UMP ⇌ ADP + UDP in the cytosol. UMP Kinase (EC 2.7.4.14, 2.7.4.22, 2.7.4.4), no gene assigned. KEGG R00158; MetaNetX MNXR105118.
- Water + xanthosine → D-ribose + Xanthine in the cytosol. Xanthosine hydrolase (EC 3.2.2.8), encoded by Bifidobacterium_angulatum_GT102__.RAST.CDS.853 or Bifidobacterium_angulatum_GT102__.RAST.CDS.1682. MetaNetX MNXR70077.